One subsystem of EMBL GEMs Corynebacterium lactis RW2 5, a genome-scale metabolic model of Corynebacterium lactis RW2 5: 6 reactions and 7 genes.
The model file names no subsystems; reactions are grouped by the subsystem or pathway that their identifiers have in BiGG, VMH, KEGG or MetaCyc, so a group may be only a fragment of its pathway.

1. Alanine racemase, EC 5.1.1.1
   L-Alanine ⇌ D-Alanine  (cytosol)
   Genes: WP_053411515.1

2. L-asparaginase, EC 3.5.1.38
   L-Asparagine + H2O → L-Aspartate + Ammonium  (cytosol)
   Genes: WP_053412402.1

3. Asparagine synthase (glutamine-hydrolysing), EC 6.3.5.4
   L-Aspartate + ATP + L-Glutamine + H2O → AMP + L-Asparagine + L-Glutamate + H+ + Diphosphate  (cytosol)
   Genes: WP_053412442.1

4. Aspartate transaminase, EC 2.6.1.1
   2-Oxoglutarate + L-Aspartate ⇌ L-Glutamate + Oxaloacetate  (cytosol)
   Genes: WP_053412849.1 or WP_053413427.1

5. L-aspartate oxidase, EC 1.4.3.2
   L-Aspartate + H2O + O2 → Hydrogen peroxide + Ammonium + Oxaloacetate  (cytosol)
   Genes: WP_053412376.1

6. L-aspartase, EC 4.3.1.1
   L-Aspartate → Fumarate + Ammonium  (cytosol)
   Genes: WP_053412186.1

Subsystem: Alanine and Aspartate Metabolism